# 931728 targets

Organism: Arabidopsis lyrata
Source: PlantRegMap
Method: promoter scan with the factor's binding motif, no further support

Genes with the motif in their promoter (422):
312119, 313224, 314186, 315131, 315571, 318699, 318936, 319407, 320430, 320472, 321332, 321547, 322696, 323394, 323582, 324226, 324725, 324883, 325069, 325471, 327116, 327310, 328116, 328172, 328739,
328905, 329436, 329901, 330015, 331182, 332725, 333053, 333307, 333418, 333428, 334664, 335127, 335458, 339129, 339448, 340907, 342694, 342930, 343860, 344098, 344912, 346505, 348080, 348734, 351609,
352125, 353036, 353391, 354433, 354618, 354856, 355577, 355720, 356484, 358793, 359025, 359365, 359609, 470094, 470474, 470476, 470513, 470746, 471206, 471352, 471477, 471531, 471698, 471753, 471855,
472149, 472276, 472794, 472907, 473161, 473169, 473328, 473366, 473557, 473625, 473646, 473764, 473996, 474259, 474798, 474862, 475096, 475102, 475230, 475288, 475746, 476225, 476499, 476532, 476682,
476787, 477157, 477546, 477601, 478448, 478632, 478843, 478844, 478869, 478897, 478965, 479351, 479560, 479576, 479637, 479701, 479818, 479954, 480347, 480462, 480670, 480841, 480960, 481139, 481221,
481248, 481339, 481412, 482215, 482377, 483004, 483169, 483289, 483455, 483602, 483645, 483928, 483938, 483978, 484057, 484109, 484775, 484788, 484808, 485062, 485078, 485157, 485191, 485401, 485684,
485937, 486367, 486390, 486497, 486573, 486626, 486654, 486685, 486762, 486769, 486885, 486909, 487043, 487156, 487292, 487385, 487538, 487573, 487805, 487806, 488158, 488468, 488581, 488648, 488789,
489043, 489143, 489237, 489321, 489499, 489530, 489570, 489607, 489695, 489923, 490041, 490156, 490178, 490506, 490753, 490757, 491095, 491143, 491315, 491316, 491447, 491701, 491706, 492065, 492147,
492198, 492332, 492421, 492460, 492525, 492527, 492815, 492840, 492902, 493014, 493153, 493304, 493459, 493534, 493742, 493891, 493921, 493979, 494045, 494051, 494150, 494184, 494319, 494427, 494587,
495101, 495191, 495239, 495534, 495715, 495718, 495830, 496147, 496195, 496210, 496351, 496397, 496619, 496659, 496809, 497366, 497454, 497471, 497503, 887811, 890292, 890387, 890493, 890638, 891052,
891115, 891591, 891992, 893562, 893700, 894704, 894731, 895202, 895543, 895565, 896391, 896956, 897229, 897637, 897900, 900123, 902501, 903019, 903355, 904360, 904413, 905337, 906590, 906645, 907036,
907470, 907559, 907997, 911918, 912291, 912760, 913114, 914306, 915134, 915427, 915593, 915612, 915647, 915887, 917322, 917675, 917892, 918499, 918662, 918881, 919306, 919723, 919785, 919877, 920239,
920705, 921070, 921219, 921504, 922208, 922245, 922568, 922657, 922693, 922694, 923635, 923953, 923999, 924032, 924084, 924087, 924121, 924124, 924126, 924376, 924518, 924746, 924851, 925154, 925331,
925601, 925824, 926134, 928241, 928283, 928411, 928555, 928717, 928820, 928995, 929612, 929958, 930021, 930161, 930634, 930654, 930655, 931290, 931310, 931476, 931733, 931826, 932181, 932263, 932364,
932772, 932800, 932835, 933053, 933374, 933776, 933796, 933974, 934057, 936168, 936201, 936357, 936699, 936762, 936941, 937177, 937652, 938500, 940569, 941275, 941426, 941995, 942743, 943123, 943179,
943604, 944064, 944104, 944272, 945133, 945838, 946661, 946859, 947030, 947031, 947105, 947205, 947235, 947423, 947770, 947860, 947897, 947914, 947990, 948560, 948681, 948916, 948918, 948922, 948923,
948954, 948955, 949066, 949088, 949164, 949261, 949979, 950073, 950267, 950287, 950484, 950946, 950966, 950967, 950971, 951671, 951731, 952095, 952224, 952321, 952529, 952551
